DUMP biosynthesis in Streptomyces argyrophylli

Class: Pyrimidine metabolism. Proteins placed by automatic annotation (unreviewed entries).

Sub-pathway: dUMP from dCTP
Step 1 of 1: dCTP deaminase (dUMP-forming) (EC 3.5.4.30). Genes: dcd (HKX69_16355, A0A6M4PI05)
  dCTP + 2 H2O = dUMP + NH4(+) + diphosphate [RHEA:19205]

Sub-pathway: dUMP from dCTP (dUTP route)
Step 2 of 2: dUTP diphosphatase (EC 3.6.1.23). Genes: dut (HKX69_08350, A0A6M4PF18)
  dUTP + H2O = dUMP + diphosphate + H(+) [RHEA:10248]
